Pectin degradation in Methylobacterium oryzihabitans

Class: Glycan metabolism. Proteins placed by automatic annotation (unreviewed entries).

Sub-pathway: 2-dehydro-3-deoxy-D-gluconate from pectin
Step 4 of 5: 5-dehydro-4-deoxy-D-glucuronate isomerase (EC 5.3.1.17). Genes: kduI (EOE48_04770, A0A437PF03)
  5-dehydro-4-deoxy-D-glucuronate = 3-deoxy-D-glycero-2,5-hexodiulosonate [RHEA:23896]
